NAD biosynthesis in Neorhizobium galegae bv. orientalis HAMBI 540

Genome GCF_000731315.1 (Alphaproteobacteria); 7 of 9 orthologous groups present.

- NadB, Aspartate oxidase (COG0029; EC 1.4.3.16): RG540_RS11925 (WP_038588124.1, 513 aa)
- NadA, Quinolinate synthase (COG0379; EC 2.5.1.72): RG540_RS11930 (WP_038588127.1, 323 aa)
- NadC, Nicotinate-nucleotide pyrophosphorylase (COG0157; EC 2.4.2.19): RG540_RS11920 (WP_038588121.1, 285 aa)
- PncB, Nicotinate phosphoribosyltransferase (COG1488; EC 6.3.4.21): RG540_RS21545 (WP_038592291.1, 434 aa)
- NadD, Nicotinate mononucleotide adenylyltransferase (COG1057; EC 2.7.7.18): RG540_RS19770 (WP_244446697.1, 198 aa)
- NadE, NAD+ synthase (COG0171; EC 6.3.1.5): RG540_RS00450 (WP_038583490.1, 332 aa), RG540_RS08375 (WP_038586612.1, 557 aa)
- PncC, Nicotinamide mononucleotide deamidase (COG1546; EC 3.5.1.42): RG540_RS07925 (WP_038586410.1, 167 aa)
Not found in this genome: NadR (COG1056), NadR3 (COG3172)
